oxygenic photosynthesis

Organism: Kalanchoe fedtschenkoi
Source: KfedtschenkoiCyc enzyme list, placed on PMN pathways by enzyme name (computationally predicted pathway/genome database)

Identifier: PHOTOALL-PWY
Synonyms: C3 photosynthesis
Pathway class: Photosynthesis
Sub-pathways: Calvin-Benson-Bassham cycle; photosynthesis light reactions
Linked pathways: CO2 -> CO2 input
Expected taxonomic range: Glaucocystophyceae; Haptophyceae; Rhizaria; stramenopiles; Cryptophyta; Euglenozoa; Rhodophyta; Cyanobacteriota; Viridiplantae

Summary (from the reference record of this pathway):
Photosynthesis is a process in which energy from sunlight is harvested and used to fix CO2 into carbohydrates. Photosynthesis occurrs in bacteria, algae, phytoplankton and higher plants. During photosynthesis the solar energy is trapped by light-harvesting complexes, and used to split a donor molecule, generating high potential electrons that are channeled to NADP+, forming NADPH, which can be used to reduce CO2.

In oxygenic photosynthesis the donor molecule is water, resulting in the release of molecular dioxygen. Some bacteria perform anoxygenic photosynthesis, in which different donor molecules are used for production of high potential electrons. An example are phototrophic sufur bacteria, which use sulfide, releasing molecular sulfur as a by-product.

Photosynthesis is divided into two general subprocesses: the "light reactions" and the "dark reactions". The light reactions comprise the trapping of sunlight, the production of NADPH and ATP, and the release of molecular dioxygen (see photosynthesis light reactions).

The dark reactions, better known as the Calvin-Benson-Bassham cycle, comprise of the use of NADPH and ATP to fix CO2 and produce carbohydrates.

Reaction steps:
[photosynthesis light reactions]
1. hν [cytosol] + 2 plastoquinone + 4 H+ [out] + 2 H2O [in] => 2 plastoquinol + 4 H+ [in] + dioxygen [in] (EC 1.10.3.9; PSII-RXN)
   enzyme: photosystem II, encoded by Kaladp0053s0592, Kaladp0053s0382, Kaladp0098s0017, Kaladp0083s0085, Kaladp0083s0086, Kaladp0083s0087, Kaladp0375s0004, Kaladp0010s0103, Kaladp0010s0180, Kaladp0076s0303, Kaladp0011s1349, Kaladp0022s0190, Kaladp0100s0126, Kaladp0081s0400, Kaladp0079s0002, Kaladp0039s0101, Kaladp1303s0002, Kaladp0046s0068, Kaladp0037s0385, Kaladp0072s0070, Kaladp0060s0356, Kaladp1006s0021, Kaladp0032s0152, Kaladp0070s0082, Kaladp1277s0003, Kaladp0048s0460, Kaladp0048s0564
2. a plastoquinol + 2 oxidized plastocyanin [in] + 2 H+ [out] => a plastoquinone + 4 H+ [in] + 2 reduced plastocyanin [in] (EC 7.1.1.6; PLASTOQUINOL--PLASTOCYANIN-REDUCTASE-RXN)
   enzyme: plastoquinol-plastocyanin reductase, encoded by Kaladp0098s0245, Kaladp0006s0120, Kaladp0006s0128, Kaladp0395s0023, Kaladp0039s0718, Kaladp0071s0003
3. hν [cytosol] + a reduced plastocyanin [in] + an oxidized ferredoxin [iron-sulfur] cluster [out] => an oxidized plastocyanin [in] + a reduced ferredoxin [iron-sulfur] cluster [out] (EC 1.97.1.12; RXN-15479)
   enzyme: photosystem I, encoded by Kaladp0053s0044, Kaladp0053s0553, Kaladp0053s0521, Kaladp0840s0039, Kaladp0036s0154, Kaladp0021s0051, Kaladp0011s0431, Kaladp0055s0450, Kaladp0094s0038, Kaladp0006s0126, Kaladp0069s0061, Kaladp0149s0001, Kaladp0056s0139, Kaladp0037s0350, Kaladp0550s0009, Kaladp0045s0543, Kaladp1221s0003, Kaladp0048s0716
4. NADP+ [out] + H+ [out] + 2 reduced ferredoxin [iron-sulfur] cluster [out] <=> 2 oxidized ferredoxin [iron-sulfur] cluster [out] + NADPH [out] (EC 1.18.1.2; 1.18.1.2-RXN)
   enzyme: ferredoxin-NADP+ reductase, encoded by Kaladp0068s0369, Kaladp0039s0357, Kaladp0067s0145, Kaladp0060s0014
[Calvin-Benson-Bassham cycle]
5. glycerone phosphate + D-glyceraldehyde 3-phosphate <=> β-D-fructofuranose 1,6-bisphosphate (EC 4.1.2.13; F16ALDOLASE-RXN)
   enzyme: fructose-bisphosphate aldolase, encoded by Kaladp0018s0220, Kaladp0972s0024, Kaladp0098s0062, Kaladp0442s0030, Kaladp0016s0249, Kaladp0024s0978, Kaladp0039s0521, Kaladp0059s0101, Kaladp0059s0176
   follows step 13
6. β-D-fructofuranose 1,6-bisphosphate + H2O => β-D-fructofuranose 6-phosphate + phosphate (EC 3.1.3.11; F16BDEPHOS-RXN; location: periplasm (sensu Gram-negative Bacteria), cytosol)
   enzyme: fructose-1,6-bisphosphatase, encoded by Kaladp0098s0122, Kaladp0011s0523, Kaladp0059s0223, Kaladp0027s0077, Kaladp0001s0265, Kaladp0048s0277
7. β-D-fructofuranose 6-phosphate + D-glyceraldehyde 3-phosphate <=> D-erythrose 4-phosphate + D-xylulose 5-phosphate (EC 2.2.1.1; 2TRANSKETO-RXN)
   enzyme: transketolase, encoded by Kaladp0096s0045, Kaladp0008s0928, Kaladp0008s0565, Kaladp0033s0144
8. D-xylulose 5-phosphate <=> D-ribulose 5-phosphate (EC 5.1.3.1; RIBULP3EPIM-RXN)
   enzyme: ribulose-phosphate 3-epimerase, encoded by Kaladp0040s0444, Kaladp0024s0697
   follows step 16
9. D-ribulose 5-phosphate + ATP => H+ + D-ribulose-1,5-bisphosphate + ADP (EC 2.7.1.19; PHOSPHORIBULOKINASE-RXN)
   enzyme: phosphoribulokinase, encoded by Kaladp0071s0369
   follows step 17
10. D-ribulose-1,5-bisphosphate + CO2 + H2O => 2 3-phospho-D-glycerate + 2 H+ (EC 4.1.1.39; RIBULOSE-BISPHOSPHATE-CARBOXYLASE-RXN)
   enzyme: ribulose bisphosphate carboxylase, encoded by Kaladp0442s0049, Kaladp0036s0164, Kaladp0043s0015, Kaladp0094s0084, Kaladp0039s0498, Kaladp0059s0137
11. 3-phospho-D-glycerate + ATP <=> 3-phospho-D-glyceroyl phosphate + ADP (EC 2.7.2.3; PHOSGLYPHOS-RXN)
   enzyme: phosphoglycerate kinase, encoded by Kaladp0037s0017, Kaladp0067s0207, Kaladp0045s0350, Kaladp0038s0071, Kaladp0192s0049
12. 3-phospho-D-glyceroyl phosphate + NADPH + H+ => D-glyceraldehyde 3-phosphate + phosphate + NADP+ (EC 1.2.1.13; 1.2.1.13-RXN)
   enzyme: glyceraldehyde-3-phosphate dehydrogenase, encoded by Kaladp0042s0222, Kaladp0042s0227, Kaladp0040s0588, Kaladp0082s0030, Kaladp0024s0685, Kaladp0051s0013, Kaladp0192s0033, Kaladp0867s0033, Kaladp0058s0480, Kaladp0048s0796
13. D-glyceraldehyde 3-phosphate <=> glycerone phosphate (EC 5.3.1.1; TRIOSEPISOMERIZATION-RXN)
   enzyme: triose-phosphate isomerase, encoded by Kaladp0053s0390, Kaladp0055s0120, Kaladp0055s0212, Kaladp0039s0628
14. D-sedoheptulose 1,7-bisphosphate <=> glycerone phosphate + D-erythrose 4-phosphate (EC 4.1.2.13; SEDOBISALDOL-RXN)
   no enzyme is linked to this step in the database
15. H2O + D-sedoheptulose 1,7-bisphosphate => D-sedoheptulose 7-phosphate + phosphate (EC 3.1.3.37; SEDOHEPTULOSE-BISPHOSPHATASE-RXN)
   enzyme: sedoheptulose bisphosphatase, encoded by Kaladp0024s0355, Kaladp0045s0221
16. D-sedoheptulose 7-phosphate + D-glyceraldehyde 3-phosphate <=> D-ribose 5-phosphate + D-xylulose 5-phosphate (EC 2.2.1.1; 1TRANSKETO-RXN)
   enzyme: transketolase, encoded by Kaladp0096s0045, Kaladp0008s0928, Kaladp0008s0565, Kaladp0033s0144
17. D-ribose 5-phosphate <=> D-ribulose 5-phosphate (EC 5.3.1.6; RIB5PISOM-RXN)
   enzyme: ribose-5-phosphate isomerase, encoded by Kaladp0018s0178, Kaladp0442s0020, Kaladp0779s0010, Kaladp0042s0287, Kaladp0054s0057, Kaladp0082s0078, Kaladp0059s0278

Genes (111): Kaladp0053s0592, Kaladp0053s0382, Kaladp0098s0017, Kaladp0083s0085, Kaladp0083s0086, Kaladp0083s0087, Kaladp0375s0004, Kaladp0010s0103, Kaladp0010s0180, Kaladp0076s0303, Kaladp0011s1349, Kaladp0022s0190, Kaladp0100s0126, Kaladp0081s0400, Kaladp0079s0002, Kaladp0039s0101, Kaladp1303s0002, Kaladp0046s0068, Kaladp0037s0385, Kaladp0072s0070, Kaladp0060s0356, Kaladp1006s0021, Kaladp0032s0152, Kaladp0070s0082, Kaladp1277s0003, Kaladp0048s0460, Kaladp0048s0564, Kaladp0098s0245, Kaladp0006s0120, Kaladp0006s0128, Kaladp0395s0023, Kaladp0039s0718, Kaladp0071s0003, Kaladp0053s0044, Kaladp0053s0553, Kaladp0053s0521, Kaladp0840s0039, Kaladp0036s0154, Kaladp0021s0051, Kaladp0011s0431, Kaladp0055s0450, Kaladp0094s0038, Kaladp0006s0126, Kaladp0069s0061, Kaladp0149s0001, Kaladp0056s0139, Kaladp0037s0350, Kaladp0550s0009, Kaladp0045s0543, Kaladp1221s0003, Kaladp0048s0716, Kaladp0068s0369, Kaladp0039s0357, Kaladp0067s0145, Kaladp0060s0014, Kaladp0018s0220, Kaladp0972s0024, Kaladp0098s0062, Kaladp0442s0030, Kaladp0016s0249, Kaladp0024s0978, Kaladp0039s0521, Kaladp0059s0101, Kaladp0059s0176, Kaladp0098s0122, Kaladp0011s0523, Kaladp0059s0223, Kaladp0027s0077, Kaladp0001s0265, Kaladp0048s0277, Kaladp0096s0045, Kaladp0008s0928, Kaladp0008s0565, Kaladp0033s0144, Kaladp0040s0444, Kaladp0024s0697, Kaladp0071s0369, Kaladp0442s0049, Kaladp0036s0164, Kaladp0043s0015, Kaladp0094s0084, Kaladp0039s0498, Kaladp0059s0137, Kaladp0037s0017, Kaladp0067s0207, Kaladp0045s0350, Kaladp0038s0071, Kaladp0192s0049, Kaladp0042s0222, Kaladp0042s0227, Kaladp0040s0588, Kaladp0082s0030, Kaladp0024s0685, Kaladp0051s0013, Kaladp0192s0033, Kaladp0867s0033, Kaladp0058s0480, Kaladp0048s0796, Kaladp0053s0390, Kaladp0055s0120, Kaladp0055s0212, Kaladp0039s0628, Kaladp0024s0355, Kaladp0045s0221, Kaladp0018s0178, Kaladp0442s0020, Kaladp0779s0010, Kaladp0042s0287, Kaladp0054s0057, Kaladp0082s0078, Kaladp0059s0278
